Pathway: holocarboxylase synthetase deficiency pathway
Species: Heterocephalus glaber
Database: Rat Genome Database Pathway Ontology annotations
Description: The neonatal form of multiple carboxylase deficiency due to defects in holocarboxylase synthetase, the enzyme catalyzing the covalent attachment of biotin to biotin-dependent carboxylases.
Identifier: PW:0002255
Synonyms: Biotin-(propionyl-CoA-carboxylase) ligase deficiency pathway; multiple carboxylase deficiency (neonatal onset) pathway
Parent terms: is a multiple carboxylase deficiency pathway
Evidence codes: ISO sequence orthology

Genes annotated directly (3):
- Btd (biotinidase): ISO from SMPDB
- Spcs1 (signal peptidase complex subunit 1): ISO from SMPDB
- Hlcs (holocarboxylase synthetase): ISO from SMPDB
